Na+-translocating NADH dehydrogenase in Youhaiella tibetensis fig4

Genome GCF_008000755.1 (Alphaproteobacteria); 1 of 7 orthologous groups present.

- NqrB, Na+-transporting NADH:ubiquinone oxidoreductase, subunit NqrB (COG1805; EC 7.2.1.1): FNA67_RS02540 (WP_147654944.1, 503 aa)
Not found in this genome: NqrA (COG1726), NqrC (COG2869), NqrD (COG1347), NqrE (COG2209), NqrF (COG2871), NqrM (COG2991)
